# Riboflavin metabolism - Struthio camelus australis (South African ostrich)
KEGG pathway scam00740
Organism: Struthio camelus australis (South African ostrich) (Eukaryotes > Animals > Birds > Palaeognathae)
Derived from the reference map by orthology, which does not show that the pathway is active here.
Class: Metabolism > Metabolism of cofactors and vitamins

## Reactions
  Riboflavin => FMN. ATP + Riboflavin <=> ADP + FMN (R00549, EC 2.7.1.26). Catalysed by riboflavin kinase: 104152057, RFK (104142810).
  FMN => FAD. ATP + FMN <=> Diphosphate + FAD (R00161, EC 2.7.7.2). Catalysed by FAD synthetase: FLAD1 (104147744).
  FMN => Riboflavin. FMN + H2O <=> Riboflavin + Orthophosphate (R00548, EC 3.1.3.2). Catalysed by low molecular weight phosphotyrosine protein phosphatase: ACP1 (104145752); lysosomal acid phosphatase: ACP2 (104149270).
  FAD => FMN. FAD + H2O <=> AMP + FMN (R00160, EC 3.6.1.9). Catalysed by ectonucleotide pyrophosphatase/phosphodiesterase family member 1/3: ENPP3 (104153119), ENPP1 (104153120).
